Pathway: DNA replication - Streptococcus koreensis
KEGG pathway ski03030
Organism: Streptococcus koreensis (Prokaryotes > Bacteria > Bacilli > Streptococcus)
Genes are placed on KEGG's reference pathway by orthology. The organism may not use every step.
Class: Genetic Information Processing > Replication and repair

Genes
* D7D50_04415: 3'-5' exonuclease [K02342; EC 2.7.7.7]
* D7D50_09185: DNA polymerase III subunit alpha [K02337; EC 2.7.7.7]
* D7D50_01470: PolC-type DNA polymerase III [K03763; EC 2.7.7.7]
* dnaX (D7D50_08995): DNA polymerase III subunit gamma/tau [K02343; EC 2.7.7.7]
* D7D50_05905: DNA polymerase III subunit delta' [K02341; EC 2.7.7.7]
* D7D50_09625: DNA polymerase III subunit delta [K02340; EC 2.7.7.7]
* dnaN (D7D50_03120): DNA polymerase III subunit beta [K02338; EC 2.7.7.7]
* dnaB (D7D50_03290): replicative DNA helicase [K02314; EC 5.6.2.3]
* dnaG (D7D50_09225): DNA primase [K02316; EC 2.7.7.101]
* D7D50_01945: single-stranded DNA-binding protein [K03111]
* ssb (D7D50_05140): single-stranded DNA-binding protein [K03111]
* D7D50_08065: ribonuclease HII [K03470; EC 3.1.26.4]
* D7D50_04520: ribonuclease HIII [K03471; EC 3.1.26.4]
* polA (D7D50_02495): DNA polymerase I [K02335; EC 2.7.7.7]
* ligA (D7D50_07100): NAD-dependent DNA ligase LigA [K01972; EC 6.5.1.2]
